L-threonine degradation via oxydo-reductase pathway in Arthrobacter crystallopoietes BAB-32

Class: Amino-acid degradation. Proteins placed by automatic annotation (unreviewed entries).

Sub-pathway: glycine from L-threonine
Step 2 of 2: glycine C-acetyltransferase (EC 2.3.1.29). Genes: kbl (D477_010196, N1V2V9)
  glycine + acetyl-CoA = (2S)-2-amino-3-oxobutanoate + CoA [RHEA:20736]
